A KEGG organism pathway
Organism: Enterococcus raffinosus (Prokaryotes > Bacteria > Bacilli > Enterococcus)
Projected from a reference pathway through KEGG orthologs, so not all of it need apply to this organism.

Reaction sequence 1
1. Oxaloacetate + Acetyl-CoA <=> Citrate. Citrate + CoA <=> Acetyl-CoA + H2O + Oxaloacetate (R00351, EC 2.3.3.1, 2.3.3.5). Catalysed by citrate synthase: J9537_09090.
2. Citrate <=> Isocitrate. Citrate <=> cis-Aconitate + H2O (R01325, EC 4.2.1.3). Catalysed by aconitate hydratase: acnA (J9537_09095). Then: Isocitrate <=> cis-Aconitate + H2O (R01900, EC 4.2.1.3). Catalysed by aconitate hydratase: acnA. Alternatively: Citrate <=> Isocitrate (R01324, EC 4.2.1.3). Catalysed by aconitate hydratase: acnA.
3. Isocitrate => 2-Oxoglutarate. Isocitrate + NADP+ <=> Oxalosuccinate + NADPH + H+ (R01899, EC 1.1.1.42). Catalysed by isocitrate dehydrogenase: icd (J9537_09100). Then: Oxalosuccinate <=> 2-Oxoglutarate + CO2 (R00268, EC 1.1.1.42). Catalysed by isocitrate dehydrogenase: icd. Alternatively: Isocitrate + NADP+ <=> 2-Oxoglutarate + CO2 + NADPH + H+ (R00267, EC 1.1.1.42). Catalysed by isocitrate dehydrogenase: icd.

Reaction sequence 2
1. Pyruvate + Thiamin diphosphate => 2-(alpha-Hydroxyethyl)thiamine diphosphate. Pyruvate + Thiamin diphosphate <=> 2-(alpha-Hydroxyethyl)thiamine diphosphate + CO2 (R00014, EC 1.2.4.1). Catalysed by pyruvate dehydrogenase E1 component subunit alpha: pdhA (J9537_08135); pyruvate dehydrogenase E1 component subunit beta: J9537_08130.
2. 2-(alpha-Hydroxyethyl)thiamine diphosphate + Enzyme N6-(lipoyl)lysine <=> [Dihydrolipoyllysine-residue acetyltransferase] S-acetyldihydrolipoyllysine + Thiamin diphosphate (R03270, EC 1.2.4.1). Catalysed by pyruvate dehydrogenase E1 component subunit alpha: pdhA; pyruvate dehydrogenase E1 component subunit beta: J9537_08130.
3. [Dihydrolipoyllysine-residue acetyltransferase] S-acetyldihydrolipoyllysine <=> Acetyl-CoA + Enzyme N6-(dihydrolipoyl)lysine. Acetyl-CoA + Enzyme N6-(dihydrolipoyl)lysine <=> CoA + [Dihydrolipoyllysine-residue acetyltransferase] S-acetyldihydrolipoyllysine (R02569, EC 2.3.1.12). Catalysed by pyruvate dehydrogenase E2 component (dihydrolipoyllysine-residue acetyltransferase): J9537_00460, J9537_08125.
* Alternative to steps 1-3: Pyruvate => Acetyl-CoA. Pyruvate + CoA + NAD+ <=> Acetyl-CoA + CO2 + NADH + H+ (R00209, EC 1.2.1.104). Catalysed by pyruvate dehydrogenase E1 component subunit alpha: pdhA; pyruvate dehydrogenase E1 component subunit beta: J9537_08130; dihydrolipoyl dehydrogenase: lpdA (J9537_00465), lpdA (J9537_08120); pyruvate dehydrogenase E2 component (dihydrolipoyllysine-residue acetyltransferase): J9537_00460, J9537_08125. Alternatively: 2 Reduced ferredoxin + Acetyl-CoA + CO2 + 2 H+ <=> 2 Oxidized ferredoxin + Pyruvate + CoA (R01196, EC 1.2.7.1). Catalysed by pyruvate-ferredoxin/flavodoxin oxidoreductase: nifJ (J9537_08000), nifJ (J9537_08540). Alternatively: Pyruvate + CoA + Oxidized flavodoxin <=> Acetyl-CoA + CO2 + Reduced flavodoxin (R10866, EC 1.2.8.1). Catalysed by pyruvate-ferredoxin/flavodoxin oxidoreductase: nifJ.
4. Enzyme N6-(dihydrolipoyl)lysine <=> Enzyme N6-(lipoyl)lysine. Enzyme N6-(dihydrolipoyl)lysine + NAD+ <=> Enzyme N6-(lipoyl)lysine + NADH + H+ (R07618, EC 1.8.1.4). Catalysed by dihydrolipoyl dehydrogenase: lpdA.

Further reactions
* Fumarate <=> (S)-Malate. (S)-Malate <=> Fumarate + H2O (R01082, EC 4.2.1.2). Catalysed by fumarate hydratase, class II: fumC (J9537_12605).
* Oxaloacetate => Phosphoenolpyruvate. ATP + Oxaloacetate <=> ADP + Phosphoenolpyruvate + CO2 (R00341, EC 4.1.1.49). Catalysed by phosphoenolpyruvate carboxykinase (ATP): J9537_07700.
* Pyruvate => Oxaloacetate. ATP + Pyruvate + HCO3- <=> ADP + Orthophosphate + Oxaloacetate (R00344, EC 6.4.1.1). Catalysed by pyruvate carboxylase: J9537_08075.

Compounds on the reference map, across all species
Pyruvate; Acetyl-CoA; 2-Oxoglutarate; Oxaloacetate; Succinate; Thiamin diphosphate; Phosphoenolpyruvate; Succinyl-CoA; Fumarate; (S)-Malate; Citrate; Isocitrate; cis-Aconitate; 2-(alpha-Hydroxyethyl)thiamine diphosphate; Oxalosuccinate; 3-Carboxy-1-hydroxypropyl-ThPP; Enzyme N6-(lipoyl)lysine; Enzyme N6-(dihydrolipoyl)lysine; [Dihydrolipoyllysine-residue succinyltransferase] S-succinyldihydrolipoyllysine; [Dihydrolipoyllysine-residue acetyltransferase] S-acetyldihydrolipoyllysine

This pathway is Citrate cycle (TCA cycle) - Enterococcus raffinosus.
KEGG pathway eraf00020
Class: Metabolism > Carbohydrate metabolism

The citrate cycle (TCA cycle, Krebs cycle) is an important aerobic pathway for the final steps of the oxidation of carbohydrates and fatty acids. The cycle starts with acetyl-CoA, the activated form of acetate, derived from glycolysis and pyruvate oxidation for carbohydrates and from beta oxidation of fatty acids. The two-carbon acetyl group in acetyl-CoA is transferred to the four-carbon compound of oxaloacetate to form the six-carbon compound of citrate. In a series of reactions two carbons in citrate are oxidized to CO2 and the reaction pathway supplies NADH for use in the oxidative phosphorylation and other metabolic processes. The pathway also supplies important precursor metabolites including 2-oxoglutarate. At the end of the cycle the remaining four-carbon part is transformed back to oxaloacetate. According to the genome sequence data, many organisms seem to lack genes for the full cycle, but contain genes for specific segments.

Modules complete in this genome
* Citrate cycle, first carbon oxidation, oxaloacetate => 2-oxoglutarate (M00010)
* Gluconeogenesis, oxaloacetate => fructose-6P (M00003)
* Pyruvate oxidation, pyruvate => acetyl-CoA (M00307)

Related pathways
* Glycolysis / Gluconeogenesis; Ascorbate and aldarate metabolism; Fatty acid biosynthesis; Oxidative phosphorylation; Arginine biosynthesis; Alanine, aspartate and glutamate metabolism; Valine, leucine and isoleucine degradation; Tyrosine metabolism; D-Amino acid metabolism; Glyoxylate and dicarboxylate metabolism
